# Vesicle trafficking > endocytic trafficking > ESCRT-mediated sorting > ESCRT-III complex > associated component VPS60

Organism: Solanum tuberosum
Source: MapMan bin assignment (PLAZA 5.0)

Genes assigned to this bin (2):
- LOC102585470 (charged multivesicular body protein 5-like)
- LOC102578965 (charged multivesicular body protein 5-like)

Identifier: 22.4.1.3.6
Parent bin: Vesicle trafficking > endocytic trafficking > ESCRT-mediated sorting > ESCRT-III complex
